Target: S1pr2
Organism: Rattus norvegicus (translated from human by orthology)
Evidence: text mining, prediction, high-throughput screens or automatic expansion of pathway diagrams; not curated as such by hand
Identifier: P47752
Protein name: Sphingosine 1-phosphate receptor 2

Text-mined or predicted regulation:
- Transcription factors without a cited paper, each regulates transcription of S1pr2: Ebf1 [ENCODE-proximal]